A KEGG organism pathway
Organism: Marinobacterium sp. LSUCC0821 (Prokaryotes > Bacteria > other Gammaproteobacteria > Marinobacterium)
Genes are placed on KEGG's reference pathway by orthology. The organism may not use every step.
Only part of this genome's gene assignments is listed here.

Reactions:
D-Glucose 1-phosphate => dTDP-glucose. dTTP + D-Glucose 1-phosphate <=> Diphosphate + dTDP-glucose (R02328, EC 2.7.7.24). Catalysed by glucose-1-phosphate thymidylyltransferase: rfbA (HH196_11075).
dTDP-glucose => dTDP-4-oxo-6-deoxy-D-glucose. dTDP-glucose <=> dTDP-4-oxo-6-deoxy-D-glucose + H2O (R06513, EC 4.2.1.46). Catalysed by dTDP-glucose 4,6-dehydratase: rfbB (HH196_11070).

Name of this pathway: Acarbose and validamycin biosynthesis - Marinobacterium sp. LSUCC0821
KEGG pathway marl00525
Class: Metabolism > Biosynthesis of other secondary metabolites
